Organism: Glycine max
Source: MapMan bin assignment (PLAZA 5.0)

Genes assigned to this bin (4):
LOC100527204, LOC100803005, LOC100819240, LOC100780721

MapMan bin: Protein translocation > nucleus > nucleocytoplasmic transport > nuclear pore complex (NPC) > outer ring > scaffold nucleoporin (RAE1)
Identifier: 23.5.1.1.1.9
Parent bin: Protein translocation > nucleus > nucleocytoplasmic transport > nuclear pore complex (NPC) > outer ring
